Cyanoamino acid metabolism - Chloracidobacterium sp. MS 40/45
KEGG pathway chlo00460
Organism: Chloracidobacterium sp. MS 40/45 (Prokaryotes > Bacteria > Acidobacteriota > Chloracidobacterium)
Genes are placed on KEGG's reference pathway by orthology. The organism may not use every step.
Class: Metabolism > Metabolism of other amino acids

Reactions:
- L-Asparagine => L-Aspartate. L-Asparagine + H2O <=> L-Aspartate + Ammonia (R00485, EC 3.5.1.1). Catalysed by L-asparaginase: J8C02_09830; L-asparaginase / beta-aspartyl-peptidase: J8C02_14810.
- 3-Cyano-L-alanine => gamma-Glutamyl-beta-cyanoalanine. 3-Cyano-L-alanine + L-Glutamate <=> gamma-Glutamyl-beta-cyanoalanine + H2O (R03970, EC 2.3.2.2). Catalysed by gamma-glutamyltranspeptidase / glutathione hydrolase: ggt (J8C02_11440), ggt (J8C02_11485).
- 3-Aminopropiononitrile => gamma-Glutamyl-beta-aminopropiononitrile. 3-Aminopropiononitrile + L-Glutamate <=> gamma-Glutamyl-beta-aminopropiononitrile + H2O (R03971, EC 2.3.2.2). Catalysed by gamma-glutamyltranspeptidase / glutathione hydrolase: ggt.
- Dhurrin => (S)-4-Hydroxymandelonitrile. Dhurrin + H2O <=> (S)-4-Hydroxymandelonitrile + beta-D-Glucose (R10035, EC 3.2.1.21). Catalysed by beta-glucosidase: J8C02_01505.
- Glycine <=> L-Serine. 5,10-Methylenetetrahydrofolate + Glycine + H2O <=> Tetrahydrofolate + L-Serine (R00945, EC 2.1.2.1). Catalysed by glycine hydroxymethyltransferase: J8C02_05785.
- Prunasin => Mandelonitrile. Prunasin + H2O <=> Mandelonitrile + D-Glucose (R02558, EC 3.2.1.21). Catalysed by beta-glucosidase: J8C02_01505.
- Amygdalin => Prunasin. Prunasin + D-Glucose <=> Amygdalin + H2O (R02985, EC 3.2.1.21). Catalysed by beta-glucosidase: J8C02_01505.
- Lotaustralin => (2R)-2-Hydroxy-2-methylbutanenitrile. Lotaustralin + H2O <=> (2R)-2-Hydroxy-2-methylbutanenitrile + beta-D-Glucose (R10039, EC 3.2.1.21). Catalysed by beta-glucosidase: J8C02_01505.
- Linamarin => Acetone cyanohydrin. Linamarin + H2O <=> Acetone cyanohydrin + beta-D-Glucose (R10040, EC 3.2.1.21). Catalysed by beta-glucosidase: J8C02_01505.
